Gluconeogenesis in Morganella morganii sub morganii KT

Genome GCF_000286435.2 (Gammaproteobacteria); 4 of 6 orthologous groups present.

- PpsA, Phosphoenolpyruvate synthase/pyruvate phosphate dikinase (COG0574; EC 2.7.9.1;EC 2.7.9.2): MU9_RS12405 (WP_004239083.1, 792 aa)
  pyruvate + phosphate + ATP = phosphoenolpyruvate + AMP + diphosphate + H(+); pyruvate + ATP + H2O = phosphoenolpyruvate + AMP + phosphate + 2 H(+)
- PckA, Phosphoenolpyruvate carboxykinase, ATP-dependent (COG1866; EC 4.1.1.49): MU9_RS02250 (WP_004238573.1, 539 aa)
  oxaloacetate + ATP = phosphoenolpyruvate + ADP + CO2
- Fbp, Fructose-1,6-bisphosphatase (COG0158; EC 3.1.3.11): MU9_RS00965 (WP_004234520.1, 337 aa)
  beta-D-fructose 1,6-bisphosphate + H2O = beta-D-fructose 6-phosphate + phosphate
- SuhB, Archaeal fructose-1,6-bisphosphatase (COG0483; EC 3.1.3.11): MU9_RS08770 (WP_004236941.1, 267 aa), MU9_RS12690 (WP_015422765.1, 265 aa)
  beta-D-fructose 1,6-bisphosphate + H2O = beta-D-fructose 6-phosphate + phosphate
Not found in this genome: PckG (COG1274), FbpC (COG3855)
